GMP biosynthesis in Candidatus Nitrosarchaeum limnium BG20

Class: Purine metabolism. Proteins placed by automatic annotation (unreviewed entries).

Sub-pathway: GMP from XMP (L-Gln route)
Step 1 of 1: GMP synthase (glutamine-hydrolyzing) (EC 6.3.5.2). Genes: guaA_2 (BG20_I0174, S2E1V4), guaA_1 (BG20_I0221, S2E6Y2)
  XMP + L-glutamine + ATP + H2O = GMP + L-glutamate + AMP + diphosphate + 2 H(+) [RHEA:11680]
